Pathway: Alanine, aspartate and glutamate metabolism - Qiania dongpingensis
KEGG pathway qdo00250
Organism: Qiania dongpingensis (Prokaryotes > Bacteria > Clostridia > Qiania)
Derived from the reference map by orthology, which does not show that the pathway is active here.
Class: Metabolism > Amino acid metabolism

Reactions:
- L-Glutamate <=> Ammonia + 2-Oxoglutarate. L-Glutamate + NAD+ + H2O <=> 2-Oxoglutarate + Ammonia + NADH + H+ (R00243, EC 1.4.1.3). Catalysed by glutamate dehydrogenase (NAD(P)+): H9Q78_09190.
- L-Glutamate <=> Ammonia + 2-Oxoglutarate. L-Glutamate + NADP+ + H2O <=> 2-Oxoglutarate + Ammonia + NADPH + H+ (R00248, EC 1.4.1.13, 1.4.1.3, 1.4.1.4). Catalysed by glutamate dehydrogenase (NAD(P)+): H9Q78_09190; glutamate dehydrogenase (NADP+): gdhA (H9Q78_08190); glutamate synthase (NADPH) small chain: gltA (H9Q78_00100), H9Q78_13595.
- L-Glutamine + 2-Oxoglutarate => L-Glutamate. 2 L-Glutamate + NADP+ <=> L-Glutamine + 2-Oxoglutarate + NADPH + H+ (R00114, EC 1.4.1.13). Catalysed by glutamate synthase (NADPH) small chain: gltA, H9Q78_13595.
- L-Glutamate => L-Glutamine. ATP + L-Glutamate + Ammonia <=> ADP + Orthophosphate + L-Glutamine (R00253, EC 6.3.1.2). Catalysed by glutamine synthetase: H9Q78_06375, H9Q78_06910, glnA (H9Q78_07805).
- L-Glutamine => Ammonia + L-Glutamate. L-Glutamine + H2O <=> L-Glutamate + Ammonia (R00256, EC 6.3.5.5). Catalysed by carbamoyl-phosphate synthase large subunit: carB (H9Q78_02440), H9Q78_07020; carbamoyl-phosphate synthase small subunit: H9Q78_02445.
- L-Glutamine => Carbamoyl phosphate. 2 ATP + L-Glutamine + HCO3- + H2O <=> 2 ADP + Orthophosphate + L-Glutamate + Carbamoyl phosphate (R00575, EC 6.3.5.5). Catalysed by carbamoyl-phosphate synthase large subunit: carB, H9Q78_07020; carbamoyl-phosphate synthase small subunit: H9Q78_02445.
- L-Glutamine => D-Glucosamine 6-phosphate. L-Glutamine + D-Fructose 6-phosphate <=> L-Glutamate + D-Glucosamine 6-phosphate (R00768, EC 2.6.1.16). Catalysed by glutamine---fructose-6-phosphate transaminase (isomerizing): glmS (H9Q78_01120).
- L-Glutamine => 5-Phosphoribosylamine. 5-Phosphoribosylamine + Diphosphate + L-Glutamate <=> L-Glutamine + 5-Phospho-alpha-D-ribose 1-diphosphate + H2O (R01072, EC 2.4.2.14). Catalysed by amidophosphoribosyltransferase: H9Q78_05785, purF (H9Q78_06505).
- L-Alanine <=> Pyruvate. L-Alanine + 2-Oxoglutarate <=> Pyruvate + L-Glutamate (R00258, EC 2.6.1.2). Catalysed by alanine-synthesizing transaminase: H9Q78_12285.
- Pyruvate => L-Alanine. L-Alanine + NAD+ + H2O <=> Pyruvate + Ammonia + NADH + H+ (R00396, EC 1.4.1.1). Catalysed by alanine dehydrogenase: H9Q78_06070.
- L-Aspartate <=> Oxaloacetate. L-Aspartate + 2-Oxoglutarate <=> Oxaloacetate + L-Glutamate (R00355, EC 2.6.1.1). Catalysed by aspartate aminotransferase: H9Q78_02265, H9Q78_08885; aspartate aminotransferase: H9Q78_03060.
- L-Asparagine => L-Aspartate. L-Asparagine + H2O <=> L-Aspartate + Ammonia (R00485, EC 3.5.1.1). Catalysed by L-asparaginase: H9Q78_08185, H9Q78_14235.
- L-Aspartate <=> D-Aspartate (R00491, EC 5.1.1.13). Catalysed by aspartate racemase: H9Q78_02270, H9Q78_04310.
- L-Aspartate => N6-(1,2-Dicarboxyethyl)-AMP. GTP + IMP + L-Aspartate <=> GDP + Orthophosphate + N6-(1,2-Dicarboxyethyl)-AMP (R01135, EC 6.3.4.4). Catalysed by adenylosuccinate synthase: H9Q78_06495.
- N6-(1,2-Dicarboxyethyl)-AMP => Fumarate. N6-(1,2-Dicarboxyethyl)-AMP <=> Fumarate + AMP (R01083, EC 4.3.2.2). Catalysed by adenylosuccinate lyase: H9Q78_06500.
- L-Aspartate => N-Carbamoyl-L-aspartate. Carbamoyl phosphate + L-Aspartate <=> Orthophosphate + N-Carbamoyl-L-aspartate (R01397, EC 2.1.3.2). Catalysed by aspartate carbamoyltransferase catalytic subunit: pyrB (H9Q78_03250); aspartate carbamoyltransferase regulatory subunit: H9Q78_03255.
- L-Aspartate => N-(L-Arginino)succinate. ATP + L-Citrulline + L-Aspartate <=> AMP + Diphosphate + N-(L-Arginino)succinate (R01954, EC 6.3.4.5). Catalysed by argininosuccinate synthase: H9Q78_04575.
- N-(L-Arginino)succinate => Fumarate. N-(L-Arginino)succinate <=> Fumarate + L-Arginine (R01086, EC 4.3.2.1). Catalysed by argininosuccinate lyase: argH (H9Q78_06555).

Compounds on the reference map, across all species:
Ammonia; Pyruvate; L-Glutamate; 2-Oxoglutarate; Oxaloacetate; L-Alanine; Succinate; L-Aspartate; L-Glutamine; Fumarate; L-Asparagine; Citrate; Carbamoyl phosphate; Succinate semialdehyde; 4-Aminobutanoate; D-Glucosamine 6-phosphate; D-Aspartate; N-Carbamoyl-L-aspartate; 2-Oxoglutaramate; N-Acetyl-L-aspartate; 2-Oxosuccinamate; 5-Phosphoribosylamine; N-(L-Arginino)succinate; N6-(1,2-Dicarboxyethyl)-AMP; (S)-1-Pyrroline-5-carboxylate; N-Acetylaspartylglutamate; beta-Citryl-L-glutamate; N-Acetylaspartylglutamylglutamate

Related pathways:
- Glycolysis / Gluconeogenesis; Citrate cycle (TCA cycle); Arginine biosynthesis; Purine metabolism; Pyrimidine metabolism; Glycine, serine and threonine metabolism; Monobactam biosynthesis; Lysine biosynthesis; Arginine and proline metabolism; Histidine metabolism; Cyanoamino acid metabolism; D-Amino acid metabolism; Glutathione metabolism; Amino sugar and nucleotide sugar metabolism; Pyruvate metabolism; Glyoxylate and dicarboxylate metabolism; Butanoate metabolism; C5-Branched dibasic acid metabolism; Nicotinate and nicotinamide metabolism; Pantothenate and CoA biosynthesis; Porphyrin metabolism; Nitrogen metabolism
